Organism: Levilactobacillus suantsaii. Proteins placed by automatic annotation (unreviewed entries).

Other members. Genes: mvk (DXH47_02955, A0A4Q0VJP8), DXH47_02965 (A0A4Q0VLJ2)

Pathway: isopentenyl diphosphate biosynthesis via mevalonate pathway (isoprenoid biosynthesis) in Levilactobacillus suantsaii.
